A KEGG organism pathway
Organism: Sulfuriferula nivalis (Prokaryotes > Bacteria > Betaproteobacteria > Sulfuriferula)
The steps and any description are KEGG's general ones. This genome's genes are matched to them by orthology.
Only part of this genome's gene assignments is listed here.

Reaction sequence 1 (genes listed for only part of it):
(1) 3-Phospho-D-glycerate => 3-Phosphonooxypyruvate. Reaction R01513.
(2) 3-Phosphonooxypyruvate => O-Phospho-L-serine. O-Phospho-L-serine + 2-Oxoglutarate <=> 3-Phosphonooxypyruvate + L-Glutamate (R04173, EC 2.6.1.52). Catalysed by phosphoserine aminotransferase: serC (SFSGTM_13810).
(3) O-Phospho-L-serine => L-Serine. O-Phospho-L-serine + H2O <=> L-Serine + Orthophosphate (R00582, EC 3.1.3.3). Catalysed by phosphoserine phosphatase: SFSGTM_12440.

Reaction sequence 2 (genes listed for only part of it):
(1) Formaldehyde => Glycerone. Reaction R01440.
(2) Glycerone => Glycerone phosphate. Reaction R01011.
(3) Glycerone phosphate <=> D-Fructose 1,6-bisphosphate. D-Fructose 1,6-bisphosphate <=> Glycerone phosphate + D-Glyceraldehyde 3-phosphate (R01068, EC 4.1.2.13). Catalysed by fructose-bisphosphate aldolase, class II: SFSGTM_30100, fba (SFSGTM_31410).
(4) D-Fructose 1,6-bisphosphate => D-Fructose 6-phosphate. D-Fructose 1,6-bisphosphate + H2O <=> D-Fructose 6-phosphate + Orthophosphate (R00762, EC 3.1.3.11). Catalysed by fructose-1,6-bisphosphatase I: fbp_2 (SFSGTM_30800).

Further reactions:
Glycine => L-Serine. 5,10-Methylenetetrahydrofolate + Glycine + H2O <=> Tetrahydrofolate + L-Serine (R00945, EC 2.1.2.1). Catalysed by glycine hydroxymethyltransferase: glyA (SFSGTM_22340).
L-Serine => Hydroxypyruvate. L-Serine + Glyoxylate <=> Hydroxypyruvate + Glycine (R00588, EC 2.6.1.45). Catalysed by alanine-glyoxylate transaminase / serine-glyoxylate transaminase / serine-pyruvate transaminase: SFSGTM_20910.
2-Phospho-D-glycerate <=> Phosphoenolpyruvate. 2-Phospho-D-glycerate <=> Phosphoenolpyruvate + H2O (R00658, EC 4.2.1.11). Catalysed by enolase 1/2/3: eno (SFSGTM_22690).
Acetate <=> Acetyl phosphate. ATP + Acetate <=> ADP + Acetyl phosphate (R00315, EC 2.7.2.1). Catalysed by acetate kinase: ackA (SFSGTM_00390).
Acetate <=> Acetyl-CoA. ATP + Acetate + CoA <=> AMP + Diphosphate + Acetyl-CoA (R00235, EC 6.2.1.1). Catalysed by acetyl-CoA synthetase: acsA (SFSGTM_13750).
L-Serine => 5,10-Methylenetetrahydromethanopterin. L-Serine + 5,6,7,8-Tetrahydromethanopterin <=> 5,10-Methylenetetrahydromethanopterin + Glycine + H2O (R09099, EC 2.1.2.1). Catalysed by glycine hydroxymethyltransferase: glyA.
2-Phospho-D-glycerate <=> 3-Phospho-D-glycerate (R01518, EC 5.4.2.12). Catalysed by 2,3-bisphosphoglycerate-independent phosphoglycerate mutase: gpmI (SFSGTM_24460).
Pyruvate => Phosphoenolpyruvate. ATP + Pyruvate + H2O <=> AMP + Phosphoenolpyruvate + Orthophosphate (R00199, EC 2.7.9.2). Catalysed by pyruvate, water dikinase: ppsA (SFSGTM_17140).
Methylamine => N-Methyl-L-glutamate. Methylamine + L-Glutamate <=> Ammonia + N-Methyl-L-glutamate (R01586, EC 2.1.1.21). Catalysed by methylamine---glutamate N-methyltransferase subunit C: SFSGTM_16820.

Name of this pathway: Methane metabolism - Sulfuriferula nivalis
KEGG pathway sniv00680
Class: Metabolism > Energy metabolism
